RNA degradation - Persephonella marina
KEGG pathway pmx03018
Organism: Persephonella marina (Prokaryotes > Bacteria > Aquificota > Persephonella)
Derived from the reference map by orthology, which does not show that the pathway is active here.
Class: Genetic Information Processing > Folding, sorting and degradation

The correct processing, quality control and turnover of cellular RNA molecules are critical to many aspects in the expression of genetic information. In eukaryotes, two major pathways of mRNA decay exist and both pathways are initiated by poly(A) shortening of the mRNA. In the 5' to 3' pathway, this is followed by decapping which then permits the 5' to 3' exonucleolytic degradation of transcripts. In the 3' to 5' pathway, the exosome, a large multisubunit complex, plays a key role. The exosome exists in archaeal cells, too. In bacteria, endoribonuclease E, a key enzyme involved in RNA decay and processing, organizes a protein complex called degradosome. RNase E or R interacts with the phosphate-dependent exoribonuclease polynucleotide phosphorylase, DEAD-box helicases, and additional factors in the RNA-degrading complex.

## Genes
* eno (PERMA_1636): phosphopyruvate hydratase [K01689; EC 4.2.1.11]
* pnp (PERMA_0242): polyribonucleotide nucleotidyltransferase [K00962; EC 2.7.7.8]
* rnr (PERMA_0178): ribonuclease R [K12573; EC 3.1.13.1]
* PERMA_0908: dead/deah box helicase domain protein [K05592; EC 5.6.2.7]
* rho (PERMA_0198): transcription termination factor Rho [K03628]
* PERMA_0069: conserved hypothetical protein [K18682; EC 3.1.-.-]
* pfkA (PERMA_1298): 6-phosphofructokinase [K00850; EC 2.7.1.11]
* dnaK (PERMA_0751): chaperone protein DnaK [K04043]
* groL (PERMA_2026): chaperonin GroL [K04077; EC 5.6.1.7]
* hfq_1 (PERMA_0539): RNA chaperone Hfq [K03666]
* hfq_2 (PERMA_1428): RNA chaperone Hfq [K03666]
